Glycine biosynthesis in Nocardioides jejuensis

Class: Amino-acid biosynthesis. Proteins placed by automatic annotation (unreviewed entries).

Sub-pathway: glycine from L-serine
Step 1 of 1: glycine hydroxymethyltransferase (EC 2.1.2.1). Genes: glyA (EPD65_07330, A0A4R1CEE2)
  (6R)-5,10-methylene-5,6,7,8-tetrahydrofolate + glycine + H2O = (6S)-5,6,7,8-tetrahydrofolate + L-serine [RHEA:15481]
